Pathway: Pentose phosphate pathway - Pyrodictium delaneyi
KEGG pathway pdl00030
Organism: Pyrodictium delaneyi (Prokaryotes > Archaea > Thermoproteota > Pyrodictium)
Derived from the reference map by orthology, which does not show that the pathway is active here.
Class: Metabolism > Carbohydrate metabolism

[Pentose phosphate pathway, archaea, fructose-6P => ribose-5P (module M00580, complete in this genome)]
Step 1: D-Fructose 6-phosphate <=> D-arabino-Hex-3-ulose 6-phosphate. D-arabino-Hex-3-ulose 6-phosphate <=> D-Fructose 6-phosphate (R05339, EC 5.3.1.27). Catalysed by 6-phospho-3-hexuloisomerase: Pyrde_1086; 3-hexulose-6-phosphate synthase / 6-phospho-3-hexuloisomerase: Pyrde_0680.
Step 2: D-arabino-Hex-3-ulose 6-phosphate <=> D-Ribulose 5-phosphate. D-Ribulose 5-phosphate + Formaldehyde <=> D-arabino-Hex-3-ulose 6-phosphate (R05338, EC 4.1.2.43). Catalysed by 3-hexulose-6-phosphate synthase / 6-phospho-3-hexuloisomerase: Pyrde_0680.
Step 3: D-Ribulose 5-phosphate <=> D-Ribose 5-phosphate. D-Ribose 5-phosphate <=> D-Ribulose 5-phosphate (R01056, EC 5.3.1.6). Catalysed by ribose 5-phosphate isomerase A: Pyrde_0985.

[Pentose phosphate pathway, non-oxidative phase, fructose-6P => ribose-5P (module M00007, partly present)]
Step 1: D-Fructose 6-phosphate + D-Glyceraldehyde 3-phosphate <=> D-Erythrose 4-phosphate + D-Xylulose 5-phosphate (R01067, EC 2.2.1.1). Catalysed by transketolase: Pyrde_0944, Pyrde_0945.
Step 2: D-Erythrose 4-phosphate + D-Fructose 6-phosphate <=> Sedoheptulose 7-phosphate + D-Glyceraldehyde 3-phosphate. Reaction R08575. No gene is listed for this step.
Step 3: Sedoheptulose 7-phosphate + D-Glyceraldehyde 3-phosphate <=> D-Ribose 5-phosphate + D-Xylulose 5-phosphate (R01641, EC 2.2.1.1). Catalysed by transketolase: Pyrde_0944, Pyrde_0945.
Step 4: D-Xylulose 5-phosphate <=> D-Ribulose 5-phosphate. Reaction R01529. No gene is listed for this step.
Step 5: D-Ribulose 5-phosphate <=> D-Ribose 5-phosphate. Reaction R01056 (Pyrde_0985), as in step 3 of module M00580.

[Further reactions]
- D-Fructose 6-phosphate <=> alpha-D-Glucose 6-phosphate. alpha-D-Glucose 6-phosphate <=> D-Fructose 6-phosphate (R13199, EC 5.3.1.9). Catalysed by glucose/mannose-6-phosphate isomerase: Pyrde_0899.
- alpha-D-Glucose 6-phosphate <=> beta-D-Glucose 6-phosphate (R02739, EC 5.3.1.9). Catalysed by glucose/mannose-6-phosphate isomerase: Pyrde_0899.
- D-Fructose 1,6-bisphosphate <=> D-Glyceraldehyde 3-phosphate. D-Fructose 1,6-bisphosphate <=> Glycerone phosphate + D-Glyceraldehyde 3-phosphate (R01068, EC 4.1.2.13). Catalysed by fructose 1,6-bisphosphate aldolase/phosphatase: Pyrde_0050.
- D-Ribose 5-phosphate <=> 5-Phospho-alpha-D-ribose 1-diphosphate. ATP + D-Ribose 5-phosphate <=> AMP + 5-Phospho-alpha-D-ribose 1-diphosphate (R01049, EC 2.7.6.1). Catalysed by ribose-phosphate pyrophosphokinase: Pyrde_0280.
- D-Glyceraldehyde => D-Glycerate. D-Glyceraldehyde + H2O + Oxidized ferredoxin <=> D-Glycerate + H+ + Reduced ferredoxin (R08571, EC 1.2.7.5). Catalysed by aldehyde:ferredoxin oxidoreductase: Pyrde_0326, Pyrde_1440, Pyrde_1747.
- D-Fructose 1,6-bisphosphate => D-Fructose 6-phosphate. D-Fructose 1,6-bisphosphate + H2O <=> D-Fructose 6-phosphate + Orthophosphate (R00762, EC 3.1.3.11). Catalysed by fructose 1,6-bisphosphate aldolase/phosphatase: Pyrde_0050.
- alpha-D-Glucose 6-phosphate <=> beta-D-Fructose 6-phosphate (R02740, EC 5.3.1.9). Catalysed by glucose/mannose-6-phosphate isomerase: Pyrde_0899.
- D-Glycerate => 2-Phospho-D-glycerate. D-Glycerate + ATP <=> 2-Phospho-D-glycerate + ADP (R08572, EC 2.7.1.165). Catalysed by glycerate 2-kinase: Pyrde_0332.
- D-Ribose <=> D-Ribose 5-phosphate. ATP + D-Ribose <=> ADP + D-Ribose 5-phosphate (R01051, EC 2.7.1.15). Catalysed by ribokinase: Pyrde_1176.
- alpha-D-Ribose 1-phosphate <=> D-Ribose 5-phosphate (R01057, EC 5.4.2.2). Catalysed by phosphomannomutase / phosphoglucomutase: Pyrde_0972.
- 2-Deoxy-D-ribose 5-phosphate <=> D-Glyceraldehyde 3-phosphate. 2-Deoxy-D-ribose 5-phosphate <=> D-Glyceraldehyde 3-phosphate + Acetaldehyde (R01066, EC 4.1.2.4). Catalysed by deoxyribose-phosphate aldolase: Pyrde_1693.
- Deoxyribose <=> 2-Deoxy-D-ribose 5-phosphate. 2-Deoxy-D-ribose 5-phosphate + ADP <=> Deoxyribose + ATP (R02750, EC 2.7.1.15). Catalysed by ribokinase: Pyrde_1176.
- D-Ribose 1,5-bisphosphate <=> D-Ribulose 1,5-bisphosphate (R10555, EC 5.3.1.29). Catalysed by ribose 1,5-bisphosphate isomerase: Pyrde_1813, Pyrde_1814.

[Modules complete in this genome]
- PRPP biosynthesis, ribose-5P => PRPP (M00005)
- Pentose phosphate pathway, archaea, fructose-6P => ribose-5P (M00580)
- Pentose bisphosphate pathway (nucleoside degradation), archaea, nucleoside/NMP => 3-PGA/glycerone phosphate (M00968)
